EMBL GEMs Bacillus dielmoensis: Cysteine Metabolism
Organism: Bacillus dielmoensis
12 reactions and 16 genes.
The model file names no subsystems; reactions are grouped by the subsystem or pathway that their identifiers have in BiGG, VMH, KEGG or MetaCyc, so a group may be only a fragment of its pathway.

- Cys-Gly + H2O -> L-Cysteine + Glycine in the cytosol. Alanyl aminopeptidase (cys-gly) (EC 3.4.13.18), encoded by WP_042458149.1 or WP_042458722.1 or WP_042461244.1.
- O-Acetyl-L-serine + Reduced thioredoxin + Thiosulfate <-> Acetate + L-Cysteine + H+ + Sulfite + Oxidized thioredoxin in the cytosol. Cysteine synthase  Thiosulfate (EC 2.5.1.47, 2.5.1.49, 4.2.99.8), encoded by WP_042453866.1.
- L-Cysteine + H2O -> Hydrogen sulfide + Ammonium + Pyruvate in the cytosol. Cysteine Desulfhydrase (EC 4.4.1.8), encoded by WP_042459736.1.
- O-Acetyl-L-serine + Hydrogen sulfide -> Acetate + L-Cysteine + H+ in the cytosol. Cysteine synthase (EC 2.5.1.65), encoded by WP_042459801.1 or WP_042461779.1.
- L-Cysteine -> L-Alanine + Sulfur in the cytosol. Cysteine desulfurase, encoded by WP_042458722.1.
- O-Acetyl-L-serine + Hydrogen sulfide -> Acetate + L-Cysteine in the cytosol. Cysteine synthase (EC 2.5.1.47, 2.5.1.65), encoded by WP_042453866.1.
- ATP + GTP + H2O + Sulfate -> Adenosine 5'-phosphosulfate + GDP + Phosphate + Diphosphate in the cytosol. Sulfate adenyltransferase (EC 2.7.7.4), encoded by WP_042453950.1.
- Adenosine 5'-phosphosulfate + ATP -> ADP + H+ + 3'-Phosphoadenylyl sulfate in the cytosol. Adenylyl-sulfate kinase (EC 2.7.1.25), encoded by WP_042460920.1 or WP_042463966.1 or WP_042464034.1.
- 3'-Phosphoadenylyl sulfate + Reduced thioredoxin -> 2 H+ + Adenosine 3',5'-bisphosphate + Sulfite + Oxidized thioredoxin in the cytosol. Phosphoadenylyl-sulfate reductase (thioredoxin) (EC 1.8.4.8), encoded by WP_042459354.1 or WP_042463973.1.
- H2O + Adenosine 3',5'-bisphosphate -> AMP + Phosphate in the cytosol. 3',5'-bisphosphate nucleotidase (EC 3.1.3.7), no gene assigned.
- Acetyl-CoA + L-Serine <-> O-Acetyl-L-serine + Coenzyme A in the cytosol. Serine O-acetyltransferase (EC 2.3.1.30), encoded by WP_042453910.1.
- O-Acetyl-L-serine + Thiosulfate -> Acetate + S-Sulfo-L-cysteine in the cytosol. O-acetyl-L-serine sulfhydrylase (EC 2.5.1.47), encoded by WP_042453866.1 or WP_042461058.1 or WP_042463613.1.

Genes: WP_042460920.1, WP_042463966.1, WP_042464034.1, WP_042453866.1, WP_042458149.1, WP_042458722.1, WP_042461244.1, WP_042459736.1, WP_042459801.1, WP_042461779.1, WP_042459354.1, WP_042463973.1, WP_042453950.1, WP_042453910.1, WP_042461058.1, WP_042463613.1